HIF-1 signaling pathway - Ursus americanus (American black bear)
KEGG pathway uar04066
Organism: Ursus americanus (American black bear) (Eukaryotes > Animals > Mammals > Carnivora)
Genes are placed on KEGG's reference pathway by orthology. The organism may not use every step.
Class: Environmental Information Processing > Signal transduction

Hypoxia-inducible factor 1 (HIF-1) is a transcription factor that functions as a master regulator of oxygen homeostasis. It consists of two subunits: an inducibly-expressed HIF-1alpha subunit and a constitutively-expressed HIF-1beta subunit. Under normoxia, HIF-1 alpha undergoes hydroxylation at specific prolyl residues which leads to an immediate ubiquitination and subsequent proteasomal degradation of the subunit. In contrast, under hypoxia, HIF-1 alpha subunit becomes stable and interacts with coactivators such as p300/CBP to modulate its transcriptional activity. Eventually, HIF-1 acts as a master regulator of numerous hypoxia-inducible genes under hypoxic conditions. The target genes of HIF-1 encode proteins that increase O2 delivery and mediate adaptive responses to O2 deprivation. Despite its name, HIF-1 is induced not only in response to reduced oxygen availability but also by other stimulants, such as nitric oxide, or various growth factors.

Interactions and regulation (reference wiring, genes placed by orthology)
- IL6 activates IL6R.
- IL6R indirectly activates STAT3.
- STAT3 induces expression of HIF1A.
- IFNG activates IFNGR1/IFNGR2.
- IFNGR1/IFNGR2 indirectly activates RELA/NFKB1.
- RELA/NFKB1 induces expression of HIF1A.
- INS/EGF/IGF1 activates INSR group (INSR, EGFR, IGF1R, ERBB2).
- INSR group indirectly activates MAP2K1/MAP2K2 and PIK3CD group (PIK3CD, PIK3CA, PIK3CB, PIK3R2, PIK3R3, PIK3R1).
- MAP2K1/MAP2K2 activates MAPK3/MAPK1.
- MAPK3/MAPK1 activates MKNK1/MKNK2.
- MAPK3/MAPK1 inhibits EIF4EBP1.
- MKNK1/MKNK2 activates EIF4E/EIF4E2/EIF4E1B.
- EIF4EBP1 inhibits EIF4E/EIF4E2/EIF4E1B.
- PIK3CD group activates AKT2/AKT3/AKT1.
- AKT2/AKT3/AKT1 indirectly activates MTOR.
- MTOR activates RPS6KB1/RPS6KB2.
- MTOR inhibits EIF4EBP1.
- RPS6KB1/RPS6KB2 activates RPS6 group (RPS6, 123778830 [RP-S6e], 123785980 [RP-S6e], 123793519 [RP-S6e]).
- Lipopolysaccharide activates TLR4.
- TLR4 indirectly activates RELA/NFKB1.
- The complex of VHL + RBX1 + ELOB + ELOC/123797976 [ELOC]/123802383 [ELOC] inhibits HIF1A by ubiquitination.
- Nitric oxide inhibits EGLN1/EGLN2/EGLN3.
- EGLN1/EGLN2/EGLN3 activates HIF1A.
- Oxygen activates EGLN1/EGLN2/EGLN3.
- Fe2+ activates EGLN1/EGLN2/EGLN3.
- The complex of ARNT + EP300/CREBBP + HIF1A induces expression of TIMP1, LTBR, EPO, 123788389 [TF]/123788391 [TF], TFRC, VEGFA, FLT1, EGF, SERPINE1, ANGPT1/ANGPT2/ANGPT4, TEK, EDN1, NOS2, NOS3, HMOX1, NPPA, SLC2A1, PDK1, HK1 group (HK1, HKDC1, HK2, HK3), PFKL/PFKM/PFKP, GAPDH group (GAPDH, 123776741 [GAPDH], 123786860 [GAPDH], 123787763 [GAPDH], 123793154 [GAPDH]), ALDOC/ALDOB/ALDOA, PGK1/PGK2, PFKFB3, LDHA group (LDHA, LDHC, LDHB, 123797483 [LDH], 123797910 [LDH], 123800873 [LDH]), BCL2, CDKN1A/CDKN1B and ENO2/ENO1/ENO3.
- Ascorbate activates EGLN1/EGLN2/EGLN3.
- 2-Oxoglutarate activates EGLN1/EGLN2/EGLN3.
- CYBB activates Superoxide.
- Superoxide activates PLCG1/PLCG2.
- PLCG1/PLCG2 activates Diacylglycerol and D-myo-Inositol 1,4,5-trisphosphate.
- Diacylglycerol activates PRKCA/PRKCB/PRKCG.
- PRKCA/PRKCB/PRKCG activates MTOR.
- PRKCA/PRKCB/PRKCG inhibits EGLN1/EGLN2/EGLN3.
- Calcium cation activates CAMK2G group (CAMK2G, CAMK2B, CAMK2D, CAMK2A).
- CAMK2G group activates EP300/CREBBP.
- PDK1 inhibits PDHA2/PDHA1/PDHB by phosphorylation.

Genes
- 123797483: L-lactate dehydrogenase A-like 6A [K00016; EC 1.1.1.27]
- 123797910: LOW QUALITY PROTEIN: L-lactate dehydrogenase A-like 6A [K00016; EC 1.1.1.27]
- LDHA (123799501): L-lactate dehydrogenase A chain [K00016; EC 1.1.1.27]
- LDHC (123799538): L-lactate dehydrogenase C chain [K00016; EC 1.1.1.27]
- 123800873: LOW QUALITY PROTEIN: L-lactate dehydrogenase B chain-like [K00016; EC 1.1.1.27]
- LDHB (123801653): L-lactate dehydrogenase B chain [K00016; EC 1.1.1.27]
- 123776741: LOW QUALITY PROTEIN: glyceraldehyde-3-phosphate dehydrogenase-like [K00134; EC 1.2.1.12]
- GAPDH (123781548): glyceraldehyde-3-phosphate dehydrogenase [K00134; EC 1.2.1.12]
- 123786860: LOW QUALITY PROTEIN: glyceraldehyde-3-phosphate dehydrogenase-like [K00134; EC 1.2.1.12]
- 123787763: LOW QUALITY PROTEIN: glyceraldehyde-3-phosphate dehydrogenase-like [K00134; EC 1.2.1.12]
- 123793154: glyceraldehyde-3-phosphate dehydrogenase-like [K00134; EC 1.2.1.12]
- PDHA2 (123789299): pyruvate dehydrogenase E1 component subunit alpha, testis-specific form, mitochondrial isoform X1 [K00161; EC 1.2.4.1]
- PDHA1 (123796553): pyruvate dehydrogenase E1 component subunit alpha, somatic form, mitochondrial [K00161; EC 1.2.4.1]
- PDHB (123798799): pyruvate dehydrogenase E1 component subunit beta, mitochondrial [K00162; EC 1.2.4.1]
- HMOX1 (123780691): heme oxygenase 1 isoform X1 [K00510; EC 1.14.14.18]
- HK1 (123782848): hexokinase-1 isoform X1 [K00844; EC 2.7.1.1]
- HKDC1 (123783032): hexokinase HKDC1 [K00844; EC 2.7.1.1]
- HK2 (123786093): hexokinase-2 [K00844; EC 2.7.1.1]
- HK3 (123793926): hexokinase-3 isoform X1 [K00844; EC 2.7.1.1]
- PFKL (123778777): ATP-dependent 6-phosphofructokinase, liver type isoform X1 [K00850; EC 2.7.1.11]
- PFKM (123794801): ATP-dependent 6-phosphofructokinase, muscle type isoform X1 [K00850; EC 2.7.1.11]
- PFKP (123802343): ATP-dependent 6-phosphofructokinase, platelet type isoform X1 [K00850; EC 2.7.1.11]
- PIK3CD (123779078): phosphatidylinositol 4,5-bisphosphate 3-kinase catalytic subunit delta isoform isoform X1 [K00922; EC 2.7.1.153]
- PIK3CA (123786407): phosphatidylinositol 4,5-bisphosphate 3-kinase catalytic subunit alpha isoform [K00922; EC 2.7.1.153]
- PIK3CB (123788422): phosphatidylinositol 4,5-bisphosphate 3-kinase catalytic subunit beta isoform isoform X1 [K00922; EC 2.7.1.153]
- PGK1 (123789776): phosphoglycerate kinase 1 [K00927; EC 2.7.2.3]
- PGK2 (123797353): phosphoglycerate kinase 2 [K00927; EC 2.7.2.3]
- PFKFB3 (123802288): 6-phosphofructo-2-kinase/fructose-2, 6-bisphosphatase 3 isoform X1 [K01103; EC 2.7.1.105, 3.1.3.46]
- PLCG1 (123796994): 1-phosphatidylinositol 4,5-bisphosphate phosphodiesterase gamma-1 isoform X1 [K01116; EC 3.1.4.11]
- ALDOC (123777116): fructose-bisphosphate aldolase C [K01623; EC 4.1.2.13]
- ALDOB (123781100): fructose-bisphosphate aldolase B [K01623; EC 4.1.2.13]
- ALDOA (123784607): fructose-bisphosphate aldolase A [K01623; EC 4.1.2.13]
- ENO2 (123781657): gamma-enolase [K01689; EC 4.2.1.11]
- ENO1 (123796179): alpha-enolase isoform X1 [K01689; EC 4.2.1.11]
- ENO3 (123797153): beta-enolase [K01689; EC 4.2.1.11]
- BCL2 (123787450): apoptosis regulator Bcl-2 isoform X1 [K02161]
- NFKB1 (123788912): nuclear factor NF-kappa-B p105 subunit isoform X1 [K02580]
- PIK3R2 (123779926): phosphatidylinositol 3-kinase regulatory subunit beta [K02649]
- PIK3R3 (123793748): phosphatidylinositol 3-kinase regulatory subunit gamma isoform X1 [K02649]
- PIK3R1 (123800228): phosphatidylinositol 3-kinase regulatory subunit alpha isoform X1 [K02649]
- PRKCA (123803224): protein kinase C alpha type isoform X1 [K02677; EC 2.7.11.13]
- 123778830: small subunit ribosomal protein S6e [K02991]
- RPS6 (123781308): 40S ribosomal protein S6 [K02991]
- 123785980: small subunit ribosomal protein S6e [K02991]
- 123793519: small subunit ribosomal protein S6e [K02991]
- LTBR (123781561): tumor necrosis factor receptor superfamily member 3 isoform X1 [K03159]
- EIF4E (123788748): eukaryotic translation initiation factor 4E [K03259]
- EIF4E2 (123790062): eukaryotic translation initiation factor 4E type 2 isoform X1 [K03259]
- EIF4E1B (123796391): eukaryotic translation initiation factor 4E type 1B [K03259]
- RBX1 (123780699): E3 ubiquitin-protein ligase RBX1 [K03868; EC 2.3.2.32]
- CUL2 (123784871): cullin-2 [K03870]
- VHL (123799204): von Hippel-Lindau disease tumor suppressor [K03871]
- 123797976: elongin-C-like [K03872]
- ELOC (123800452): elongin-C [K03872]
- 123802383: elongin-C-like [K03872]
- ELOB (123783219): elongin-B [K03873]
- SERPINE1 (123777298): plasminogen activator inhibitor 1 [K03982]
- EGF (123793362): LOW QUALITY PROTEIN: pro-epidermal growth factor [K04357]
- EGFR (123786270): epidermal growth factor receptor isoform X1 [K04361; EC 2.7.10.1]
- MAP2K1 (123800861): dual specificity mitogen-activated protein kinase kinase 1 isoform X1 [K04368; EC 2.7.12.2]
- MAP2K2 (123796818): dual specificity mitogen-activated protein kinase kinase 2 [K04369; EC 2.7.12.2]
- MAPK3 (123784602): mitogen-activated protein kinase 3 [K04371; EC 2.7.11.24]
- MAPK1 (123795639): mitogen-activated protein kinase 1 [K04371; EC 2.7.11.24]
- MKNK1 (123793733): MAP kinase-interacting serine/threonine-protein kinase 1 isoform X1 [K04372; EC 2.7.11.1]
- MKNK2 (123794000): MAP kinase-interacting serine/threonine-protein kinase 2 [K04372; EC 2.7.11.1]
- AKT2 (123784096): RAC-beta serine/threonine-protein kinase isoform X1 [K04456; EC 2.7.11.1]
- AKT3 (123791373): RAC-gamma serine/threonine-protein kinase isoform X1 [K04456; EC 2.7.11.1]
- AKT1 (123793473): RAC-alpha serine/threonine-protein kinase isoform X1 [K04456; EC 2.7.11.1]
- EP300 (123780918): histone acetyltransferase p300 isoform X1 [K04498; EC 2.3.1.48]
- CREBBP (123783593): CREB-binding protein isoform X1 [K04498; EC 2.3.1.48]
- CAMK2G (123782837): calcium/calmodulin-dependent protein kinase type II subunit gamma isoform X1 [K04515; EC 2.7.11.17]
- CAMK2B (123789460): calcium/calmodulin-dependent protein kinase type II subunit beta isoform X1 [K04515; EC 2.7.11.17]
- CAMK2D (123793341): calcium/calmodulin-dependent protein kinase type II subunit delta isoform X1 [K04515; EC 2.7.11.17]
- CAMK2A (123803651): calcium/calmodulin-dependent protein kinase type II subunit alpha isoform X1 [K04515; EC 2.7.11.17]
- INS (123775502): insulin [K04526]
- INSR (123777569): insulin receptor isoform X1 [K04527; EC 2.7.10.1]
- IFNG (123787294): interferon gamma [K04687]
- RPS6KB1 (123777184): ribosomal protein S6 kinase beta-1 isoform X1 [K04688; EC 2.7.11.1]
- RPS6KB2 (123778404): ribosomal protein S6 kinase beta-2 isoform X1 [K04688; EC 2.7.11.1]
- STAT3 (123781851): signal transducer and activator of transcription 3 isoform X1 [K04692]
- RELA (123778302): transcription factor p65 [K04735]
- IL6R (123783236): interleukin-6 receptor subunit alpha isoform X1 [K05055]
- ERBB2 (123779529): receptor tyrosine-protein kinase erbB-2 isoform X1 [K05083; EC 2.7.10.1]
- IGF1R (123790797): insulin-like growth factor 1 receptor isoform X1 [K05087; EC 2.7.10.1]
- FLT1 (123791948): vascular endothelial growth factor receptor 1 [K05096; EC 2.7.10.1]
- TEK (123781314): LOW QUALITY PROTEIN: angiopoietin-1 receptor [K05121; EC 2.7.10.1]
- IFNGR1 (123803346): interferon gamma receptor 1 [K05132]
- IFNGR2 (123784207): interferon gamma receptor 2 isoform X1 [K05133]
- IL6 (123788681): interleukin-6 [K05405]
- EPO (123777305): LOW QUALITY PROTEIN: erythropoietin [K05437]
- VEGFA (123796996): vascular endothelial growth factor A [K05448]
- IGF1 (123780774): insulin-like growth factor I isoform X1 [K05459]
- ANGPT1 (123797801): angiopoietin-1 isoform X1 [K05465]
- ANGPT2 (123800895): angiopoietin-2 isoform X1 [K05466]
- ANGPT4 (123798888): angiopoietin-4 isoform X1 [K05467]
- PLCG2 (123791349): 1-phosphatidylinositol 4,5-bisphosphate phosphodiesterase gamma-2 isoform X1 [K05859; EC 3.1.4.11]
- TFRC (123802115): transferrin receptor protein 1 isoform X1 [K06503]
- CDKN1B (123781751): cyclin-dependent kinase inhibitor 1B [K06624]
- CDKN1A (123779575): cyclin-dependent kinase inhibitor 1 [K06625]
- MTOR (123779112): LOW QUALITY PROTEIN: serine/threonine-protein kinase mTOR [K07203; EC 2.7.11.1]
- EIF4EBP1 (123780411): eukaryotic translation initiation factor 4E-binding protein 1 [K07205]
- SLC2A1 (123793811): solute carrier family 2, facilitated glucose transporter member 1 [K07299]
- HIF1A (123800588): hypoxia-inducible factor 1-alpha isoform X1 [K08268]
- EPAS1 (123785897): endothelial PAS domain-containing protein 1 [K09095]
- ARNT (123787736): aryl hydrocarbon receptor nuclear translocator isoform X1 [K09097]
- EGLN1 (123782957): egl nine homolog 1 isoform X1 [K09592; EC 1.14.11.29]
- EGLN2 (123783105): prolyl hydroxylase EGLN2 [K09592; EC 1.14.11.29]
- EGLN3 (123795699): prolyl hydroxylase EGLN3 [K09592; EC 1.14.11.29]
- TLR4 (123788027): toll-like receptor 4 [K10160]
- PDK1 (123780718): pyruvate dehydrogenase (acetyl-transferring) kinase isozyme 1, mitochondrial [K12077; EC 2.7.11.2]
- NPPA (123779108): natriuretic peptides A [K12334]
- NOS2 (123776978): nitric oxide synthase, inducible isoform X1 [K13241; EC 1.14.13.39]
- NOS3 (123788781): nitric oxide synthase, endothelial isoform X1 [K13242; EC 1.14.13.39]
- 123788389: inhibitor of carbonic anhydrase-like isoform X1 [K14736]
- 123788391: LOW QUALITY PROTEIN: serotransferrin-like [K14736]
- EDN1 (123801589): endothelin-1 [K16366]
- TIMP1 (123786514): metalloproteinase inhibitor 1 [K16451]
- PRKCB (123778823): protein kinase C beta type isoform X1 [K19662; EC 2.7.11.13]
- PRKCG (123786995): protein kinase C gamma type [K19663; EC 2.7.11.13]
- CYBB (123787655): LOW QUALITY PROTEIN: cytochrome b-245 heavy chain [K21421; EC 1.-.-.-]
